A KEGG organism pathway
Organism: Dactylosporangium fulvum (Prokaryotes > Bacteria > Actinomycetota > Dactylosporangium)
Derived from the reference map by orthology, which does not show that the pathway is active here.

## Reactions
- 3-Hydroxy-3-(4-methylpent-3-en-1-yl)glutaryl-CoA => 7-Methyl-3-oxo-6-octenoyl-CoA. 3-Hydroxy-3-(4-methylpent-3-en-1-yl)glutaryl-CoA <=> 7-Methyl-3-oxo-6-octenoyl-CoA + Acetate (R08090, EC 4.1.3.4). Catalysed by hydroxymethylglutaryl-CoA lyase: Dfulv_00240, Dfulv_34570.
- 7-Methyl-3-oxo-6-octenoyl-CoA => 5-Methylhex-4-enoyl-CoA. 7-Methyl-3-oxo-6-octenoyl-CoA + CoA <=> 5-Methylhex-4-enoyl-CoA + Acetyl-CoA (R08091, EC 2.3.1.16). Catalysed by acetyl-CoA acyltransferase: Dfulv_08785, Dfulv_15815, Dfulv_25895.
- (2E)-5-Methylhexa-2,4-dienoyl-CoA => 3-Hydroxy-5-methylhex-4-enoyl-CoA. (2E)-5-Methylhexa-2,4-dienoyl-CoA + H2O <=> 3-Hydroxy-5-methylhex-4-enoyl-CoA (R08093, EC 4.2.1.17). Catalysed by enoyl-CoA hydratase: Dfulv_07150; 3-hydroxyacyl-CoA dehydrogenase / enoyl-CoA hydratase / 3-hydroxybutyryl-CoA epimerase: Dfulv_25065.
- 3-Hydroxy-5-methylhex-4-enoyl-CoA => 5-Methyl-3-oxo-4-hexenoyl-CoA. 3-Hydroxy-5-methylhex-4-enoyl-CoA + NAD+ <=> 5-Methyl-3-oxo-4-hexenoyl-CoA + NADH + H+ (R08094, EC 1.1.1.35). Catalysed by 3-hydroxyacyl-CoA dehydrogenase / enoyl-CoA hydratase / 3-hydroxybutyryl-CoA epimerase: Dfulv_25065.
- 5-Methyl-3-oxo-4-hexenoyl-CoA => 3-Methylcrotonyl-CoA. 5-Methyl-3-oxo-4-hexenoyl-CoA + CoA <=> 3-Methylcrotonyl-CoA + Acetyl-CoA (R08095, EC 2.3.1.16). Catalysed by acetyl-CoA acyltransferase: Dfulv_08785, Dfulv_15815, Dfulv_25895.
- cis-2-Methyl-5-isopropylhexa-2,5-dienoyl-CoA => 3-Hydroxy-2,6-dimethyl-5-methylene-heptanoyl-CoA. cis-2-Methyl-5-isopropylhexa-2,5-dienoyl-CoA + H2O <=> 3-Hydroxy-2,6-dimethyl-5-methylene-heptanoyl-CoA (R06411, EC 4.2.1.17). Catalysed by enoyl-CoA hydratase: Dfulv_07150; 3-hydroxyacyl-CoA dehydrogenase / enoyl-CoA hydratase / 3-hydroxybutyryl-CoA epimerase: Dfulv_25065.
- trans-2-Methyl-5-isopropylhexa-2,5-dienoyl-CoA => 3-Hydroxy-2,6-dimethyl-5-methylene-heptanoyl-CoA. trans-2-Methyl-5-isopropylhexa-2,5-dienoyl-CoA + H2O <=> 3-Hydroxy-2,6-dimethyl-5-methylene-heptanoyl-CoA (R06412, EC 4.2.1.17). Catalysed by enoyl-CoA hydratase: Dfulv_07150; 3-hydroxyacyl-CoA dehydrogenase / enoyl-CoA hydratase / 3-hydroxybutyryl-CoA epimerase: Dfulv_25065.

Name of this pathway: Pinene, camphor and geraniol degradation - Dactylosporangium fulvum
KEGG pathway dfu00907
Class: Metabolism > Metabolism of terpenoids and polyketides
